EMBL GEMs Myroides injenensis M09 0166: Pentose phosphate pathway
Organism: Myroides injenensis M09 0166
7 reactions and 6 genes.
The model file names no subsystems; reactions are grouped by the subsystem or pathway that their identifiers have in BiGG, VMH, KEGG or MetaCyc, so a group may be only a fragment of its pathway.

reaction | equation | compartment | EC | gene rule | PMID
Ribose-5-phosphate isomerase | Alpha-D-Ribose 5-phosphate <-> D-Ribulose 5-phosphate | cytosol | 5.3.1.6 | WP_010250408.1 | -
Ribulose 5-phosphate 3-epimerase | D-Ribulose 5-phosphate <-> D-Xylulose 5-phosphate | cytosol | 5.1.3.1 | WP_010249166.1 | -
Transketolase | Alpha-D-Ribose 5-phosphate + D-Xylulose 5-phosphate <-> Glyceraldehyde 3-phosphate + Sedoheptulose 7-phosphate | cytosol | 2.2.1.1 | WP_010254221.1 and WP_010254225.1 | -
Transaldolase | Glyceraldehyde 3-phosphate + Sedoheptulose 7-phosphate <-> D-Erythrose 4-phosphate + D-Fructose 6-phosphate | cytosol | 2.2.1.2 | WP_010254586.1 | -
Sedoheptulose 1,7-bisphosphate D-glyceraldehyde-3-phosphate-lyase | Sedoheptulose 1,7-bisphosphate <-> Dihydroxyacetone phosphate + D-Erythrose 4-phosphate | cytosol | 4.1.2.13 | WP_010254548.1 | -
Transketolase | D-Erythrose 4-phosphate + D-Xylulose 5-phosphate <-> D-Fructose 6-phosphate + Glyceraldehyde 3-phosphate | cytosol | 2.2.1.1 | WP_010254221.1 and WP_010254225.1 | -
Phosphofructokinase (s7p) | ATP + Sedoheptulose 7-phosphate -> ADP + H+ + Sedoheptulose 1,7-bisphosphate | cytosol | 2.7.1.11 | - | -